Organism: Megasphaera stantonii. Proteins placed by automatic annotation (unreviewed entries).

Sub-pathway: dUMP from dCTP
Step 1 of 1: dCTP deaminase (dUMP-forming) (EC 3.5.4.30). Genes: dcd (DKB62_00075, A0A346AW47)
  dCTP + 2 H2O = dUMP + NH4(+) + diphosphate [RHEA:19205]

Pathway: dUMP biosynthesis (pyrimidine metabolism) in Megasphaera stantonii.
